Organism: Claviceps purpurea 20.1. Proteins placed by automatic annotation (unreviewed entries).

Sub-pathway: 2-dehydro-3-deoxy-D-gluconate from pectin
Step 1 of 5: pectinesterase (EC 3.1.1.11). Genes: CPUR_07826 (M1WFR9)
  [(1->4)-alpha-D-galacturonosyl methyl ester](n) + n H2O = [(1->4)-alpha-D-galacturonosyl](n) + n methanol + n H(+) [RHEA:22380]

Pathway: pectin degradation (glycan metabolism) in Claviceps purpurea 20.1.
